PpGpp biosynthesis in Andreesenella acetica

Class: Purine metabolism. Proteins placed by automatic annotation (unreviewed entries).

Sub-pathway: ppGpp from GTP
Step 1 of 2: GTP diphosphokinase (EC 2.7.6.5). Genes: relA (CACET_c17360, A0A0G3WCM5)
  GTP + ATP = guanosine 3'-diphosphate 5'-triphosphate + AMP [RHEA:22088]

Not placed at a step:
Other members. Genes: CACET_c28110 (A0A0D8I8U9)
